Propanoate metabolism in Oceanicola granulosus HTCC2516
Subsystem of EMBL GEMs Oceanicola granulosus HTCC2516, a genome-scale metabolic model of Oceanicola granulosus HTCC2516. It holds 3 reactions and 3 genes.
The model file names no subsystems; reactions are grouped by the subsystem or pathway that their identifiers have in BiGG, VMH, KEGG or MetaCyc, so a group may be only a fragment of its pathway.

1. Acetyl-CoA synthase (propionate), EC 6.2.1.17
   ATP + CoA + Propionate (n-C3:0) => AMP + Propanoyl-CoA + Diphosphate  (cytosol)
   Genes: WP_007256102.1 or WP_007256453.1

2. Propionyl-CoA carboxylase, EC 6.4.1.3
   ATP + Bicarbonate + Propanoyl-CoA => ADP + H+ + (S)-Methylmalonyl-CoA + Phosphate  (cytosol)
   Genes: WP_007253596.1

3. (S)-Methylmalonate semialdehyde:NAD+ oxidoreductase (CoA-propanoylating), EC 1.2.1.27
   CoA + NAD+ + (S)-Methylmalonate semialdehyde => CO2 + NADH + Propanoyl-CoA  (cytosol)

Genes: WP_007256102.1, WP_007256453.1, WP_007253596.1